Organism: Luteimonas gilva. Proteins placed by automatic annotation (unreviewed entries).

Sub-pathway: isocitrate from oxaloacetate
Step 1 of 2: citrate synthase (unknown stereospecificity) (EC 2.3.3.16); citrate (Si)-synthase (EC 2.3.3.1). Genes: FCE95_11615 (A0A4U5JM54)
  oxaloacetate + acetyl-CoA + H2O = citrate + CoA + H(+) [RHEA:16845]
Step 1 of 2: citrate synthase (unknown stereospecificity) (EC 2.3.3.16); citrate (Si)-synthase (EC 2.3.3.1); 2-methylcitrate synthase (EC 2.3.3.5). Genes: prpC (FCE95_06670, A0A4U5JYN9)
  oxaloacetate + acetyl-CoA + H2O = citrate + CoA + H(+) [RHEA:16845]
  propanoyl-CoA + oxaloacetate + H2O = (2S,3S)-2-methylcitrate + CoA + H(+) [RHEA:23780]
Step 2 of 2: aconitate hydratase (EC 4.2.1.3). Genes: acnA (FCE95_02820, A0A4U5JWZ9)
  citrate = D-threo-isocitrate [RHEA:10336]

Sub-pathway: succinate from succinyl-CoA (ligase route)
Step 1 of 1: succinate--CoA ligase (ADP-forming) (EC 6.2.1.5); succinate--CoA ligase (GDP-forming) (EC 6.2.1.4). Genes: sucD (FCE95_07920, A0A4U5JZ99), sucC (FCE95_07925, A0A4U5K527)
  succinate + ATP + CoA = succinyl-CoA + ADP + phosphate [RHEA:17661]
  GTP + succinate + CoA = succinyl-CoA + GDP + phosphate [RHEA:22120]

Sub-pathway: fumarate from succinate (eukaryal route)
Step 1 of 1: succinate dehydrogenase (EC 1.3.5.1). Genes: FCE95_03730 (A0A4U5JUA9)
  a quinone + succinate = fumarate + a quinol [RHEA:40523]

Sub-pathway: (S)-malate from fumarate
Step 1 of 1: fumarate hydratase (EC 4.2.1.2). Genes: fumC (FCE95_02285, A0A4U5JWV5)
  (S)-malate = fumarate + H2O [RHEA:12460]

Not placed at a step:
Other members. Genes: sdhD (FCE95_03735, A0A4U5JV41)

Pathway: tricarboxylic acid cycle (carbohydrate metabolism) in Luteimonas gilva.
